# Carotenoid biosynthesis - Pseudomonas cremoricolorata
KEGG pathway psw00906
Organism: Pseudomonas cremoricolorata (Prokaryotes > Bacteria > other Gammaproteobacteria > Pseudomonas)
The steps and any description are KEGG's general ones. This genome's genes are matched to them by orthology.
Class: Metabolism > Metabolism of terpenoids and polyketides

[Zeaxanthin biosynthesis, lycopene => beta-carotene => zeaxanthin (module M01045, complete in this genome)]
Step 1: Lycopene <=> gamma-Carotene (R05341, EC 5.5.1.19). Catalysed by lycopene beta-cyclase: LK03_17185.
Step 2: gamma-Carotene <=> beta-Carotene (R03824, EC 5.5.1.19). Catalysed by lycopene beta-cyclase: LK03_17185.
Step 3: beta-Carotene => beta-Cryptoxanthin. beta-Carotene + 2 Reduced ferredoxin + H+ + Oxygen <=> beta-Cryptoxanthin + 2 Oxidized ferredoxin + H2O (R07558, EC 1.14.15.24). Catalysed by beta-carotene 3-hydroxylase: LK03_17805, LK03_17170.
Step 4: beta-Cryptoxanthin => Zeaxanthin. beta-Cryptoxanthin + 2 Reduced ferredoxin + H+ + Oxygen <=> Zeaxanthin + 2 Oxidized ferredoxin + H2O (R07559, EC 1.14.15.24). Catalysed by beta-carotene 3-hydroxylase: LK03_17805, LK03_17170.

[Lutein biosynthesis, plants, lycopene => lutein (module M01040, partly present)]
Step 1: Lycopene => delta-Carotene. Reaction R06963. No gene is listed for this step.
Step 2: delta-Carotene <=> alpha-Carotene (R06962, EC 5.5.1.19). Catalysed by lycopene beta-cyclase: LK03_17185.
Step 3: alpha-Carotene => Zeinoxanthin. alpha-Carotene + 2 Reduced ferredoxin + H+ + Oxygen <=> Zeinoxanthin + 2 Oxidized ferredoxin + H2O (R07530, EC 1.14.15.24). Catalysed by beta-carotene 3-hydroxylase: LK03_17805, LK03_17170.
Step 4: Zeinoxanthin => Lutein. Reaction R07531. No gene is listed for this step.

[Further reactions]
  15-cis-Phytoene => all-trans-Phytofluene. 15-cis-Phytoene + Acceptor <=> all-trans-Phytofluene + Reduced acceptor (R09692, EC 1.3.99.28, 1.3.99.29, 1.3.99.31). Catalysed by phytoene desaturase: LK03_17180.
  all-trans-Phytofluene => all-trans-zeta-Carotene. all-trans-Phytofluene + Acceptor <=> all-trans-zeta-Carotene + Reduced acceptor (R04787, EC 1.3.99.28, 1.3.99.29, 1.3.99.31). Catalysed by phytoene desaturase: LK03_17180.
  all-trans-zeta-Carotene => all-trans-Neurosporene. all-trans-zeta-Carotene + Reduced acceptor + Oxygen <=> all-trans-Neurosporene + 2 H2O + Acceptor (R04798, EC 1.3.99.26, 1.3.99.28, 1.3.99.31). Catalysed by phytoene desaturase: LK03_17180.
  all-trans-Neurosporene => Lycopene. all-trans-Neurosporene + Reduced acceptor + Oxygen <=> Lycopene + Acceptor + 2 H2O (R04800, EC 1.3.99.26, 1.3.99.31). Catalysed by phytoene desaturase: LK03_17180.
  Canthaxanthin => Phoenicoxanthin. Canthaxanthin + 2 Reduced ferredoxin + H+ + Oxygen <=> Phoenicoxanthin + 2 Oxidized ferredoxin + H2O (R07568, EC 1.14.15.24). Catalysed by beta-carotene 3-hydroxylase: LK03_17805, LK03_17170.
  Phoenicoxanthin => Astaxanthin. Phoenicoxanthin + 2 Reduced ferredoxin + H+ + Oxygen <=> Astaxanthin + 2 Oxidized ferredoxin + H2O (R07572, EC 1.14.15.24). Catalysed by beta-carotene 3-hydroxylase: LK03_17805, LK03_17170.
  all-trans-Neurosporene <=> beta-Zeacarotene (R04801, EC 5.5.1.19). Catalysed by lycopene beta-cyclase: LK03_17185.
  beta-Zeacarotene <=> 7,8-Dihydro-beta-carotene (R07856, EC 5.5.1.19). Catalysed by lycopene beta-cyclase: LK03_17185.
  alpha-Cryptoxanthin => Lutein. alpha-Cryptoxanthin + 2 Reduced ferredoxin + H+ + Oxygen <=> Lutein + 2 Oxidized ferredoxin + H2O (R07851, EC 1.14.15.24). Catalysed by beta-carotene 3-hydroxylase: LK03_17805, LK03_17170.
  Echinenone => 3'-Hydroxyechinenone. Echinenone + 2 Reduced ferredoxin + H+ + Oxygen <=> 3'-Hydroxyechinenone + 2 Oxidized ferredoxin + H2O (R07561, EC 1.14.15.24). Catalysed by beta-carotene 3-hydroxylase: LK03_17805, LK03_17170.
  3'-Hydroxyechinenone => Adonixanthin. 3'-Hydroxyechinenone + 2 Reduced ferredoxin + H+ + Oxygen <=> Adonixanthin + 2 Oxidized ferredoxin + H2O (R07569, EC 1.14.15.24). Catalysed by beta-carotene 3-hydroxylase: LK03_17805, LK03_17170.
  Echinenone => 3-Hydroxyechinenone. Echinenone + 2 Reduced ferredoxin + H+ + Oxygen <=> 3-Hydroxyechinenone + 2 Oxidized ferredoxin + H2O (R07562, EC 1.14.15.24). Catalysed by beta-carotene 3-hydroxylase: LK03_17805, LK03_17170.
  3-Hydroxyechinenone => Adonixanthin. 3-Hydroxyechinenone + 2 Reduced ferredoxin + H+ + Oxygen <=> Adonixanthin + 2 Oxidized ferredoxin + H2O (R07570, EC 1.14.15.24). Catalysed by beta-carotene 3-hydroxylase: LK03_17805, LK03_17170.
  Zeaxanthin => Zeaxanthin diglucoside. Zeaxanthin + 2 UDP-glucose <=> Zeaxanthin diglucoside + 2 UDP (R07574, EC 2.4.1.276). Catalysed by zeaxanthin glucosyltransferase: LK03_17190.

[Compounds on the reference map, across all species]
Geranylgeranyl diphosphate; trans,trans-Farnesyl diphosphate; beta-Carotene; Prephytoene diphosphate; Presqualene diphosphate; all-trans-Phytoene; all-trans-Phytofluene; 15-cis-Phytoene; all-trans-zeta-Carotene; all-trans-Neurosporene; Lycopene; alpha-Carotene; beta-Zeacarotene; gamma-Carotene; Abscisate; Zeaxanthin; Antheraxanthin; Astaxanthin; Canthaxanthin; Capsanthin; Capsorubin; delta-Carotene; Zeinoxanthin; beta-Cryptoxanthin; Echinenone; Lutein; Neoxanthin; Neurosporaxanthin; Torulene; Violaxanthin; Strigol; Phaseic acid; 9'-cis-Neoxanthin; 9-cis-Violaxanthin; Xanthoxin; Xanthoxic acid; Abscisic aldehyde; Abscisic alcohol; 8'-Hydroxyabscisate; 9,9'-dicis-zeta-Carotene; 7,9,7',9'-tetracis-Lycopene; 1'-Hydroxy-gamma-carotene; 1'-Hydroxytorulene; 1'-Hydroxy-gamma-carotene glucoside; 1'-Hydroxy-gamma-carotene glucoside ester; 3,4-Dehydrolycopene; 3,4-Dehydrorhodopin; Anhydrorhodovibrin; Rhodovibrin; Hydroxyspirilloxanthin; Spirilloxanthin; 2-Ketospirilloxanthin; 2,2'-Diketospirilloxanthin; 3,4-Dihydroanhydrorhodovibrin; 3',4'-Dihydrorhodovibrin; 3,4,3',4'-Tetrahydrospirilloxanthin; Chloroxanthin; 3,4-Dihydrospheroidene; Demethylspheroidene; Spheroidene; Hydroxyspheroidene; Spheroidenone; Hydroxyspheroidenone; Chlorobactene; Hydroxychlorobactene; Hydroxychlorobactene glucoside; Hydroxychlorobactene glucoside ester; (2'S)-Deoxymyxol 2'-(2,4-di-O-methyl-alpha-L-fucoside); (3R,2'S)-Myxol 2'-(2,4-di-O-methyl-alpha-L-fucoside); (2'S)-Deoxymyxol 2'-alpha-L-fucoside; (3R,2'S)-Myxol 2'-alpha-L-fucoside; (3S,2'S)-4-Ketomyxol 2'-alpha-L-fucoside; Isorenieratene; 3'-Hydroxyechinenone; 3-Hydroxyechinenone; Phoenicoxanthin; Adonixanthin; Zeaxanthin diglucoside; Abscisic acid glucose ester; Dihydrophaseic acid; alpha-Cryptoxanthin; Thermocryptoxanthin; Thermozeaxanthin; Thermobiszeaxanthin; 4,4'-Diapophytoene; 4,4'-Diaponeurosporene; 4,4'-Diaponeurosporenic acid; Glucosyl-4,4'-diaponeurosporenoate; Staphyloxanthin; Rhodopinal; Rhodopinal glucoside; (2S,2'S)-Oscillol; (2S,2'S)-Oscillol 2,2'-di(alpha-L-fucoside); epsilon-Carotene; R.g.-Keto I; R.g.-Keto III; Thiothece-474; Okenone; Caloxanthin; Nostoxanthin; 7,8-Dihydro-beta-carotene; beta-Isorenieratene; Astaxanthin diester; Strigolactone ABC-rings; 5-Deoxystrigol; 7,9,9'-tricis-Neurosporene; 9,15,9'-tricis-zeta-Carotene; 15,9'-dicis-Phytofluene; 1-Hydroxy-1,2-dihydrolycopene; 4,4'-Diapolycopene; 4,4'-Diapolycopenedial; 4'-Apo-beta,psi-caroten-4'-al; 9-cis-beta-Carotene; 9-cis-10'-Apo-beta-carotenal; Carlactone; 4,4'-Diapolycopene-4,4'-dioate; Dihydroisopentenyldehydrorhodopin; Isopentenyldehydrorhodopin; Dihydrobisanhydrobacterioruberin; 1'-Hydroxy-1',2'-dihydro-beta,psi-caroten-4'-one; Bisanhydrobacterioruberin; Monoanhydrobacterioruberin; Bacterioruberin

[Modules complete in this genome]
  Zeaxanthin biosynthesis, lycopene => beta-carotene => zeaxanthin (M01045)

[Related pathways]
  Terpenoid backbone biosynthesis
